Cell cycle organisation > mitosis and meiosis > sister chromatid separation > spindle assembly checkpoint machinery > mitotic checkpoint kinase (MPS1)
Pisum sativum, MapMan bin assignment (PLAZA 5.0)

Identifier: 13.3.4.5.6
Parent bin: Cell cycle organisation > mitosis and meiosis > sister chromatid separation > spindle assembly checkpoint machinery

Genes assigned to this bin (2):
- Psat2g079080
- Psat5g133680
